Organism: Anaerovibrio lipolyticus. Proteins placed by automatic annotation (unreviewed entries).

Sub-pathway: L-glutamate 5-semialdehyde from L-glutamate
Step 1 of 2: glutamate 5-kinase (EC 2.7.2.11). Genes: proB (NZ47_03775, A0A0B2JYD9)
  L-glutamate + ATP = L-glutamyl 5-phosphate + ADP [RHEA:14877]
Step 2 of 2: glutamate-5-semialdehyde dehydrogenase (EC 1.2.1.41). Genes: proA (NZ47_03770, A0A0B2K0Z5)
  L-glutamate 5-semialdehyde + phosphate + NADP(+) = L-glutamyl 5-phosphate + NADPH + H(+) [RHEA:19541]

Sub-pathway: L-proline from L-glutamate 5-semialdehyde
Step 1 of 1: pyrroline-5-carboxylate reductase (EC 1.5.1.2). Genes: proC (NZ47_12510, A0A0B2JT86)
  L-proline + NAD(+) = (S)-1-pyrroline-5-carboxylate + NADH + 2 H(+) [RHEA:14105]
  L-proline + NADP(+) = (S)-1-pyrroline-5-carboxylate + NADPH + 2 H(+) [RHEA:14109]

Pathway: L-proline biosynthesis (amino-acid biosynthesis) in Anaerovibrio lipolyticus.
